EMBL GEMs Pseudarthrobacter phenanthrenivorans Sphe3: Polyprenyl Metabolism
Organism: Pseudarthrobacter phenanthrenivorans Sphe3
5 reactions and 2 genes.
The model file names no subsystems; reactions are grouped by the subsystem or pathway that their identifiers have in BiGG, VMH, KEGG or MetaCyc, so a group may be only a fragment of its pathway.

1. DCPDPS
   Farnesyl diphosphate + 7 Isopentenyl diphosphate -> 7 Diphosphate + (E,E,E,E,E,E,E,Z,Z) Decaprenyl diphosphate  (cytosol)

2. UDPDPS2
   Isopentenyl diphosphate + (E,E,E,E,E,E,E,Z,Z) Decaprenyl diphosphate -> Diphosphate + Undecaprenyl diphosphate  (cytosol)
   Genes: WP_013601035.1

3. Decaprenyl synthase, EC 2.5.1.91
   Farnesyl diphosphate + 7 Isopentenyl diphosphate -> 7 Diphosphate + All trans Decaprenyl diphosphate  (cytosol)

4. Undecaprenyl-diphosphate synthase
   Isopentenyl diphosphate + All trans Decaprenyl diphosphate -> Diphosphate + Undecaprenyl diphosphate  (cytosol)
   Genes: WP_013601035.1

5. 2C-methyl-D-erythritol 2,4 cyclodiphosphate dehydratase
   2-C-methyl-D-erythritol 2,4-cyclodiphosphate + H+ -> 1-hydroxy-2-methyl-2-(E)-butenyl 4-diphosphate + H2O  (cytosol)
   Genes: WP_013600504.1

Genes: WP_013600504.1, WP_013601035.1